A KEGG organism pathway
Organism: Serratia fonticola GS2 (Prokaryotes > Bacteria > Enterobacteria > Serratia)
The steps and any description are KEGG's general ones. This genome's genes are matched to them by orthology.

## Reaction sequence 1
1) L-Glutamate => 4-Aminobutanoate. L-Glutamate <=> 4-Aminobutanoate + CO2 (R00261, EC 4.1.1.15). Catalysed by glutamate decarboxylase: AV650_09400, AV650_20485.
2) 4-Aminobutanoate <=> Succinate semialdehyde. 4-Aminobutanoate + 2-Oxoglutarate <=> Succinate semialdehyde + L-Glutamate (R01648, EC 2.6.1.19). Catalysed by 4-aminobutyrate aminotransferase: AV650_26795.
3) Succinate semialdehyde => Succinate. Succinate semialdehyde + NAD+ + H2O <=> Succinate + NADH + H+ (R00713, EC 1.2.1.16). Catalysed by succinate-semialdehyde dehydrogenase / glutarate-semialdehyde dehydrogenase: AV650_11720, gabD (AV650_26790). Alternatively: Succinate semialdehyde + NADP+ + H2O <=> Succinate + NADPH + H+ (R00714, EC 1.2.1.16, 1.2.1.79). Catalysed by succinate-semialdehyde dehydrogenase / glutarate-semialdehyde dehydrogenase: AV650_11720, gabD.

## Further reactions
- Acetoacetyl-CoA + Acetyl-CoA => (S)-3-Hydroxy-3-methylglutaryl-CoA. (S)-3-Hydroxy-3-methylglutaryl-CoA + CoA <=> Acetyl-CoA + H2O + Acetoacetyl-CoA (R01978, EC 2.3.3.10). Catalysed by hydroxymethylglutaryl-CoA synthase: AV650_27870.
- Acetoacetyl-CoA <=> Acetoacetate. Acetoacetyl-CoA + Acetate <=> Acetoacetate + Acetyl-CoA (R01359, EC 2.8.3.8). Catalysed by acetate CoA-transferase: AV650_09335.
- Succinate <=> Fumarate. Quinone + Succinate <=> Hydroquinone + Fumarate (R02164, EC 1.3.5.1). Catalysed by succinate dehydrogenase flavoprotein subunit: sdhA (AV650_11245); succinate dehydrogenase iron-sulfur subunit: sdhB (AV650_11250); succinate dehydrogenase cytochrome b subunit: AV650_11235; succinate dehydrogenase membrane anchor subunit: sdhD (AV650_11240); succinate dehydrogenase flavoprotein subunit: AV650_05545; succinate dehydrogenase iron-sulfur subunit: AV650_05540; succinate dehydrogenase subunit C: AV650_05535; succinate dehydrogenase subunit D: AV650_05530.
- Pyruvate => Acetyl-CoA. Acetyl-CoA + Formate <=> CoA + Pyruvate (R00212, EC 2.3.1.54). Catalysed by formate C-acetyltransferase: AV650_13240.
- Pyruvate => (S)-2-Acetolactate. (S)-2-Acetolactate + CO2 <=> 2 Pyruvate (R00226, EC 2.2.1.6). Catalysed by acetolactate synthase I/II/III large subunit: AV650_04155, AV650_01575, AV650_07555, AV650_25285, AV650_07490; acetolactate synthase I/III small subunit: ilvH (AV650_07560), AV650_07485; acetolactate synthase II small subunit: ilvM (AV650_04160).
- (S)-2-Acetolactate => (R)-Acetoin. (S)-2-Acetolactate <=> (R)-Acetoin + CO2 (R02948, EC 4.1.1.5). Catalysed by acetolactate decarboxylase: AV650_01570.
- (R)-Acetoin <=> (R,R)-Butane-2,3-diol. (R,R)-Butane-2,3-diol + NAD+ <=> (R)-Acetoin + NADH + H+ (R02946, EC 1.1.1.4). Catalysed by meso-butanediol dehydrogenase / (S,S)-butanediol dehydrogenase / diacetyl reductase: AV650_17770.
- Diacetyl => (R)-Acetoin. (R)-Acetoin + NAD+ <=> Diacetyl + NADH + H+ (R02855, EC 1.1.1.303). Catalysed by meso-butanediol dehydrogenase / (S,S)-butanediol dehydrogenase / diacetyl reductase: AV650_17770.
- Diacetyl => (S)-Acetoin. Diacetyl + NADH + H+ <=> (S)-Acetoin + NAD+ (R09078, EC 1.1.1.304). Catalysed by meso-butanediol dehydrogenase / (S,S)-butanediol dehydrogenase / diacetyl reductase: AV650_17770.
- (S)-Acetoin <=> (S,S)-Butane-2,3-diol. (S,S)-Butane-2,3-diol + NAD+ <=> (S)-Acetoin + NADH + H+ (R03707, EC 1.1.1.76). Catalysed by meso-butanediol dehydrogenase / (S,S)-butanediol dehydrogenase / diacetyl reductase: AV650_17770.
- Pyruvate => Acetyl-CoA. 2 Reduced ferredoxin + Acetyl-CoA + CO2 + 2 H+ <=> 2 Oxidized ferredoxin + Pyruvate + CoA (R01196, EC 1.2.7.1). Catalysed by pyruvate-ferredoxin/flavodoxin oxidoreductase: AV650_17540.
- Butanal => Butanoyl-CoA. Butanal + CoA + NAD+ <=> Butanoyl-CoA + NADH + H+ (R01172, EC 1.2.1.10). Catalysed by acetaldehyde dehydrogenase (acetylating): AV650_06370; acetaldehyde dehydrogenase / alcohol dehydrogenase: AV650_18075; acetaldehyde dehydrogenase: AV650_10720.
- Crotonoyl-CoA => Butanoyl-CoA. Butanoyl-CoA + NAD+ <=> Crotonoyl-CoA + NADH + H+ (R01171, EC 1.3.1.44). Catalysed by enoyl-[acyl-carrier protein] reductase / trans-2-enoyl-CoA reductase (NAD+): AV650_17340.
- Butanoyl-CoA <=> Butanoic acid. Butanoyl-CoA + Acetate <=> Butanoic acid + Acetyl-CoA (R01179, EC 2.8.3.8). Catalysed by acetate CoA-transferase: AV650_09335.
- Crotonoyl-CoA <=> (S)-3-Hydroxybutanoyl-CoA. (S)-3-Hydroxybutanoyl-CoA <=> Crotonoyl-CoA + H2O (R03026, EC 4.2.1.17). Catalysed by enoyl-CoA hydratase: AV650_19965; 3-hydroxyacyl-CoA dehydrogenase / enoyl-CoA hydratase / 3-hydroxybutyryl-CoA epimerase: fadJ (AV650_21920); 3-hydroxyacyl-CoA dehydrogenase / enoyl-CoA hydratase / 3-hydroxybutyryl-CoA epimerase / enoyl-CoA isomerase: fadB (AV650_01220).
- (S)-3-Hydroxybutanoyl-CoA <=> Acetoacetyl-CoA. (S)-3-Hydroxybutanoyl-CoA + NAD+ <=> Acetoacetyl-CoA + NADH + H+ (R01975, EC 1.1.1.35). Catalysed by 3-hydroxyacyl-CoA dehydrogenase / enoyl-CoA hydratase / 3-hydroxybutyryl-CoA epimerase: fadJ; 3-hydroxyacyl-CoA dehydrogenase / enoyl-CoA hydratase / 3-hydroxybutyryl-CoA epimerase / enoyl-CoA isomerase: fadB.
- (S)-3-Hydroxybutanoyl-CoA <=> Acetoacetyl-CoA. (S)-3-Hydroxybutanoyl-CoA + NADP+ <=> Acetoacetyl-CoA + NADPH + H+ (R01976, EC 1.1.1.157). Catalysed by 3-hydroxybutyryl-CoA dehydrogenase: AV650_19975.
- (S)-3-Hydroxybutanoyl-CoA <=> (R)-3-Hydroxybutanoyl-CoA (R03276, EC 5.1.2.3). Catalysed by 3-hydroxyacyl-CoA dehydrogenase / enoyl-CoA hydratase / 3-hydroxybutyryl-CoA epimerase: fadJ; 3-hydroxyacyl-CoA dehydrogenase / enoyl-CoA hydratase / 3-hydroxybutyryl-CoA epimerase / enoyl-CoA isomerase: fadB.
- 4-Hydroxybutanoic acid <=> Succinate semialdehyde. 4-Hydroxybutanoic acid + NAD+ <=> Succinate semialdehyde + NADH + H+ (R01644, EC 1.1.1.61). Catalysed by 4-hydroxybutyrate dehydrogenase / sulfolactaldehyde 3-reductase: AV650_24195.
- meso-2,3-Butanediol <=> (R)-Acetoin. meso-2,3-Butanediol + NAD+ <=> (R)-Acetoin + NADH + H+ (R10505, EC 1.1.1.-). Catalysed by meso-butanediol dehydrogenase / (S,S)-butanediol dehydrogenase / diacetyl reductase: AV650_17770.

## Compounds on the reference map, across all species
Pyruvate; Acetyl-CoA; L-Glutamate; 2-Oxoglutarate; Succinate; Succinyl-CoA; Fumarate; Methanol; Butanoyl-CoA; Acetoacetate; Acetone; Succinate semialdehyde; Butanoic acid; Acetoacetyl-CoA; 4-Aminobutanoate; (S)-3-Hydroxy-3-methylglutaryl-CoA; (R)-Malate; Diacetyl; (R)-Acetoin; Crotonoyl-CoA; 4-Hydroxybutanoic acid; (R)-3-Hydroxybutanoate; (S)-3-Hydroxybutanoyl-CoA; Maleic acid; Butanal; (S)-Acetoin; Propan-2-ol; Vinylacetyl-CoA; Glutaconyl-1-CoA; Butanoylphosphate; 2-Hydroxyglutarate; (R,R)-Butane-2,3-diol; (S,S)-Butane-2,3-diol; 2-Hydroxyglutaryl-CoA; (R)-3-Hydroxybutanoyl-CoA; (R)-3-((R)-3-Hydroxybutanoyloxy)butanoate; (S)-2-Acetolactate; 1-Butanol; Poly-beta-hydroxybutyrate; 3-Butynoate; 3-Butyn-1-al; 3-Butyn-1-ol; 4-Hydroxybutyryl-CoA; Methyl acetate; meso-2,3-Butanediol; Propane; Butane

Name of this pathway: Butanoate metabolism - Serratia fonticola GS2
KEGG pathway sfg00650
Class: Metabolism > Carbohydrate metabolism

## Modules complete in this genome
- GABA (gamma-Aminobutyrate) shunt (M00027)

## Related pathways
- Glycolysis / Gluconeogenesis; Citrate cycle (TCA cycle); Alanine, aspartate and glutamate metabolism; Arginine and proline metabolism; Pyruvate metabolism; Vitamin B6 metabolism
